A KEGG organism pathway
Organism: Cupriavidus campinensis (Prokaryotes > Bacteria > Betaproteobacteria > Cupriavidus)
Genes are placed on KEGG's reference pathway by orthology. The organism may not use every step.

[Reactions]
* 5-Methylphenazine-1-carboxylate => Pyocyanine. 5-Methylphenazine-1-carboxylate + NADH + Oxygen <=> Pyocyanine + NAD+ + CO2 + H2O (R11346, EC 1.14.13.218). Catalysed by 5-methylphenazine-1-carboxylate 1-monooxygenase: M5D45_26530.
* Chorismate => Anthranilate. Chorismate + L-Glutamine <=> Anthranilate + Pyruvate + L-Glutamate (R00986, EC 4.1.3.27). Catalysed by anthranilate synthase component I: trpE (M5D45_14945); anthranilate synthase component II: M5D45_14950.
* Phenazine-1-carboxylate => 1-Hydroxyphenazine. Phenazine-1-carboxylate + NADH + Oxygen + H+ <=> 1-Hydroxyphenazine + NAD+ + CO2 + H2O (R11578, EC 1.14.13.218). Catalysed by 5-methylphenazine-1-carboxylate 1-monooxygenase: M5D45_26530.

Name of this pathway: Phenazine biosynthesis - Cupriavidus campinensis
KEGG pathway ccam00405
Class: Metabolism > Biosynthesis of other secondary metabolites
